# Polyamine metabolism > putrescine biosynthesis

Organism: Hordeum vulgare
Source: MapMan bin assignment (PLAZA 5.0)

Polyamine metabolism > putrescine biosynthesis > plastidial/nuclear pathway (5):
Horvu_MOREX_5H01G029300, Horvu_MOREX_5H01G325700, Horvu_MOREX_2H01G487000, Horvu_MOREX_1H01G016300, Horvu_MOREX_7H01G064800

Polyamine metabolism > putrescine biosynthesis > cytosolic pathway (2):
Horvu_MOREX_5H01G500900, Horvu_MOREX_7H01G176900

Identifier: 8.1
Parent bin: Polyamine metabolism
Child terms with annotated genes: Polyamine metabolism > putrescine biosynthesis > plastidial/nuclear pathway (5); Polyamine metabolism > putrescine biosynthesis > cytosolic pathway (2)
